MapMan bin: Protein homeostasis > ubiquitin-proteasome system > membrane-associated protein degradation > CDC48-NPL4-UFD1 chaperone complex > component NPL4
Species: Schrenkiella parvula
Database: MapMan bin assignment (PLAZA 5.0)
Identifier: 19.2.4.1.3
Parent bin: Protein homeostasis > ubiquitin-proteasome system > membrane-associated protein degradation > CDC48-NPL4-UFD1 chaperone complex

Genes assigned to this bin (2):
- Sp5g00520
- Sp4g29890
